# Quorum sensing - Saccharothrix hoggarensis
KEGG pathway shog02024
Organism: Saccharothrix hoggarensis (Prokaryotes > Bacteria > Actinomycetota > Saccharothrix)
Derived from the reference map by orthology, which does not show that the pathway is active here.
Only part of this genome's gene assignments is listed here.
Class: Cellular Processes > Cellular community - prokaryotes

Quorum sensing (QS) is a regulatory system that allows bacteria to share information about cell density and adjust gene expression accordingly. All QS bacteria produce and release chemical signal molecules called autoinducers (AIs) that increase in concentration as a function of cell density. The most commonly studied AIs belong to one of the following three categories: acylated homoserine lactones, also referred to as AI-1, used by Gram-negative bacteria; peptide signals, used by Gram-positive bacteria; and AI-2, used by both Gram-negative and Gram-positive bacteria. QS can be divided into at least 4 steps: production of AIs by the bacterial cell; release of AIs, either actively or passively, into the surrounding environment; recognition of AIs by specific receptors; and leading to changes in gene regulation once they exceed a threshold concentration. The processes controlled by QS include virulence, competence, conjugation, antibiotic production, motility, sporulation, and biofilm formation.

Genes
- secG (ACRAKH_23865): preprotein translocase subunit SecG [K03075]
